UMP biosynthesis via de novo pathway in Streptomyces griseoaurantiacus

Class: Pyrimidine metabolism. Proteins placed by automatic annotation (unreviewed entries).

Sub-pathway: (S)-dihydroorotate from bicarbonate
Step 1 of 3: carbamoyl-phosphate synthase (glutamine-hydrolyzing) (EC 6.3.5.5); glutaminase (EC 3.5.1.2). Genes: carA (OHN36_27260, A0A1G7HTY3)
  hydrogencarbonate + L-glutamine + 2 ATP + H2O = carbamoyl phosphate + L-glutamate + 2 ADP + phosphate + 2 H(+) [RHEA:18633]
  L-glutamine + H2O = L-glutamate + NH4(+) [RHEA:15889]
Step 1 of 3: carbamoyl-phosphate synthase (glutamine-hydrolyzing) (EC 6.3.5.5); carbamoyl-phosphate synthase (ammonia) (EC 6.3.4.16). Genes: carB (OHN36_27265, A0A1G7HTH9)
  hydrogencarbonate + L-glutamine + 2 ATP + H2O = carbamoyl phosphate + L-glutamate + 2 ADP + phosphate + 2 H(+) [RHEA:18633]
  hydrogencarbonate + NH4(+) + 2 ATP = carbamoyl phosphate + 2 ADP + phosphate + 2 H(+) [RHEA:18029]
Step 2 of 3: aspartate carbamoyltransferase (EC 2.1.3.2). Genes: pyrB (OHN36_27245, A0A1G7HTF1)
  carbamoyl phosphate + L-aspartate = N-carbamoyl-L-aspartate + phosphate + H(+) [RHEA:20013]
Step 3 of 3: dihydroorotase (EC 3.5.2.3). Genes: pyrC (OHN36_27250, A0A1G7HT72)
  (S)-dihydroorotate + H2O = N-carbamoyl-L-aspartate + H(+) [RHEA:24296]

Sub-pathway: UMP from orotate
Step 1 of 2: orotate phosphoribosyltransferase (EC 2.4.2.10). Genes: pyrE (OHN36_15045, A0A1G7R6A7)
  orotidine 5'-phosphate + diphosphate = orotate + 5-phospho-alpha-D-ribose 1-diphosphate [RHEA:10380]
